# Atrazine degradation - Spiribacter roseus
KEGG pathway sros00791
Organism: Spiribacter roseus (Prokaryotes > Bacteria > other Gammaproteobacteria > Spiribacter)
Derived from the reference map by orthology, which does not show that the pathway is active here.
Class: Metabolism > Xenobiotics biodegradation and metabolism

[Reactions]
- Urea => CO2. Urea + H2O <=> CO2 + 2 Ammonia (R00131, EC 3.5.1.5). Catalysed by urease subunit alpha: BBH56_04920; urease subunit beta: BBH56_04925; urease subunit gamma: BBH56_04930.
- Urea => Urea-1-carboxylate. ATP + Urea + HCO3- <=> ADP + Orthophosphate + Urea-1-carboxylate (R00774, EC 6.3.4.6). Catalysed by urea/guanidine carboxylase: BBH56_00795.
- Urea-1-carboxylate => CO2. Urea-1-carboxylate + H2O <=> 2 CO2 + 2 Ammonia (R00005, EC 3.5.1.54). Catalysed by allophanate hydrolase: BBH56_00790.
- Urea => HCO3-. Urea + 2 H2O <=> HCO3- + 2 Ammonia (R13420, EC 3.5.1.5). Catalysed by urease subunit alpha: BBH56_04920; urease subunit beta: BBH56_04925; urease subunit gamma: BBH56_04930.
- ATP + Guanidine + HCO3- <=> ADP + Orthophosphate + Carboxyguanidine (R13626, EC 6.3.4.26). Catalysed by urea/guanidine carboxylase: BBH56_00795.
